Organism: Candidatus Viridilinea mediisalina. Proteins placed by automatic annotation (unreviewed entries).

Sub-pathway: glycine from L-serine
Step 1 of 1: glycine hydroxymethyltransferase (EC 2.1.2.1). Genes: glyA (CJ255_18190, A0A2A6RES9)
  (6R)-5,10-methylene-5,6,7,8-tetrahydrofolate + glycine + H2O = (6S)-5,6,7,8-tetrahydrofolate + L-serine [RHEA:15481]

Pathway: glycine biosynthesis (amino-acid biosynthesis) in Candidatus Viridilinea mediisalina.
